A KEGG organism pathway
Organism: Streptomyces dengpaensis (Prokaryotes > Bacteria > Actinomycetota > Streptomyces)
Derived from the reference map by orthology, which does not show that the pathway is active here.

Reaction sequence 1:
Step 1: Propanoyl-CoA => (S)-Methylmalonyl-CoA. ATP + Propanoyl-CoA + HCO3- <=> ADP + Orthophosphate + (S)-Methylmalonyl-CoA (R01859, EC 6.4.1.3). Catalysed by acetyl-CoA/propionyl-CoA/long-chain acyl-CoA carboxylase, biotin carboxylase, biotin carboxyl carrier protein: C4B68_14885; propionyl-CoA/long-chain acyl-CoA carboxylase carboxyl transferase subunit: C4B68_14855; acyl-CoA carboxylase epsilon subunit: C4B68_14860.
Step 2: (S)-Methylmalonyl-CoA => (R)-Methylmalonyl-CoA. (R)-Methylmalonyl-CoA <=> (S)-Methylmalonyl-CoA (R02765, EC 5.1.99.1). Catalysed by methylmalonyl-CoA/ethylmalonyl-CoA epimerase: mce (C4B68_12305).
Step 3: (R)-Methylmalonyl-CoA <=> Succinyl-CoA (R00833, EC 5.4.99.2). Catalysed by methylmalonyl-CoA mutase: C4B68_37575, C4B68_37580; methylmalonyl-CoA mutase, N-terminal domain: C4B68_15120, C4B68_36505.

Reaction sequence 2 (genes listed for only part of it):
Step 1: Acetyl-CoA + Oxaloacetate <=> Citrate. Citrate + CoA <=> Acetyl-CoA + H2O + Oxaloacetate (R00351, EC 2.3.3.1). Catalysed by citrate synthase: C4B68_22605, C4B68_25925.
Step 2: Citrate <=> cis-Aconitate. Citrate <=> cis-Aconitate + H2O (R01325, EC 4.2.1.3). Catalysed by aconitate hydratase A / 2-methylisocitrate dehydratase: acnA (C4B68_09475).
Step 3: cis-Aconitate <=> Isocitrate. Isocitrate <=> cis-Aconitate + H2O (R01900, EC 4.2.1.3). Catalysed by aconitate hydratase A / 2-methylisocitrate dehydratase: acnA.
Step 4: Isocitrate => Glyoxylate. Reaction R00479. No gene is listed for this step.
Step 5: Acetyl-CoA + Glyoxylate <=> (S)-Malate. (S)-Malate + CoA <=> Acetyl-CoA + H2O + Glyoxylate (R00472, EC 2.3.3.9). Catalysed by malate synthase: C4B68_08125.
Step 6: (S)-Malate <=> Oxaloacetate. (S)-Malate + NAD+ <=> Oxaloacetate + NADH + H+ (R00342, EC 1.1.1.37). Catalysed by malate dehydrogenase: C4B68_15530.

Further reactions:
  Acetyl-CoA => Acetoacetyl-CoA. 2 Acetyl-CoA <=> CoA + Acetoacetyl-CoA (R00238, EC 2.3.1.9). Catalysed by acetyl-CoA C-acetyltransferase: C4B68_04970, C4B68_12300, C4B68_23840, C4B68_37065.
  (2S)-Ethylmalonyl-CoA <=> (2R)-Ethylmalonyl-CoA (R09979, EC 5.1.99.1). Catalysed by methylmalonyl-CoA/ethylmalonyl-CoA epimerase: mce.
  2-Phosphoglycolate => Glycolate. 2-Phosphoglycolate + H2O <=> Glycolate + Orthophosphate (R01334, EC 3.1.3.18). Catalysed by phosphoglycolate phosphatase: C4B68_06850, C4B68_22335, C4B68_25390.
  Glycolate + Oxygen <=> Glyoxylate + Hydrogen peroxide (R00475, EC 1.1.3.15). Catalysed by glycolate dehydrogenase FAD-linked subunit: C4B68_25050.
  Hydrogen peroxide => Oxygen. 2 Hydrogen peroxide <=> Oxygen + 2 H2O (R00009, EC 1.11.1.6). Catalysed by catalase: C4B68_13515.
  Glyoxylate + L-Glutamate => 2-Oxoglutarate + Glycine. Glycine + 2-Oxoglutarate <=> Glyoxylate + L-Glutamate (R00372, EC 2.6.1.-). Catalysed by 2-aminoadipate transaminase: C4B68_40005.
  Glyoxylate => Glycine. L-Alanine + Glyoxylate <=> Pyruvate + Glycine (R00369, EC 2.6.1.-). Catalysed by 2-aminoadipate transaminase: C4B68_40005.
  Glycine => L-Serine. 5,10-Methylenetetrahydrofolate + Glycine + H2O <=> Tetrahydrofolate + L-Serine (R00945, EC 2.1.2.1). Catalysed by glycine hydroxymethyltransferase: C4B68_11875, C4B68_12480, C4B68_15450.
  Glycine => Ammonia. Glycine + Tetrahydrofolate + NAD+ <=> 5,10-Methylenetetrahydrofolate + Ammonia + CO2 + NADH + H+ (R01221, EC 1.4.1.27). Catalysed by glycine cleavage system P protein (glycine dehydrogenase): C4B68_34720; dihydrolipoyl dehydrogenase: lpdA (C4B68_29285), lpdA (C4B68_37860); glycine cleavage system T protein (aminomethyltransferase): gcvT (C4B68_11865); glycine cleavage system H protein: gcvH (C4B68_11870).
  Glyoxylate => 2-Hydroxy-3-oxopropanoate. 2 Glyoxylate <=> 2-Hydroxy-3-oxopropanoate + CO2 (R00013, EC 4.1.1.47). Catalysed by tartronate-semialdehyde synthase: gcl (C4B68_08330).
  Formate <=> CO2. Formate + NAD+ <=> H+ + CO2 + NADH (R00519, EC 1.17.1.9). Catalysed by formate dehydrogenase: C4B68_23805; formate dehydrogenase major subunit: C4B68_05660; formate dehydrogenase subunit delta: C4B68_05655; formate dehydrogenase subunit gamma: C4B68_05670, C4B68_32175.
  Oxalyl-CoA => Formyl-CoA. Oxalyl-CoA <=> Formyl-CoA + CO2 (R01908, EC 4.1.1.8). Catalysed by oxalyl-CoA decarboxylase: oxc (C4B68_05635).
  Formyl-CoA => Oxalyl-CoA + Formate. Formyl-CoA + Oxalate <=> Formate + Oxalyl-CoA (R07290, EC 2.8.3.16). Catalysed by formyl-CoA transferase: frc (C4B68_05630), frc (C4B68_05690), frc (C4B68_06080).
  2-Oxoglutarate + Glyoxylate => 2-Hydroxy-3-oxoadipate. 2-Hydroxy-3-oxoadipate + CO2 <=> 2-Oxoglutarate + Glyoxylate (R00474, EC 2.2.1.5). Catalysed by multifunctional 2-oxoglutarate metabolism enzyme: kgd (C4B68_12965).
  Glycolate => Glyoxylate. Glycolate + Acceptor <=> Glyoxylate + Reduced acceptor (R00476, EC 1.1.99.14). Catalysed by glycolate dehydrogenase FAD-linked subunit: C4B68_25050.
  L-Glutamate => L-Glutamine. ATP + L-Glutamate + Ammonia <=> ADP + Orthophosphate + L-Glutamine (R00253, EC 6.3.1.2). Catalysed by glutamine synthetase: glnA (C4B68_29005), C4B68_29140, glnA (C4B68_29200), C4B68_32800.
  Hydroxypyruvate <=> 2-Hydroxy-3-oxopropanoate (R01394, EC 5.3.1.22). Catalysed by hydroxypyruvate isomerase: C4B68_08315.
  D-Glycerate <=> 2-Hydroxy-3-oxopropanoate. D-Glycerate + NAD+ <=> 2-Hydroxy-3-oxopropanoate + NADH + H+ (R01745, EC 1.1.1.60). Catalysed by 2-hydroxy-3-oxopropionate reductase: C4B68_08320.
  D-Glycerate <=> 2-Hydroxy-3-oxopropanoate. D-Glycerate + NADP+ <=> 2-Hydroxy-3-oxopropanoate + NADPH + H+ (R01747, EC 1.1.1.60). Catalysed by 2-hydroxy-3-oxopropionate reductase: C4B68_08320.
  D-Glycerate => 2-Phospho-D-glycerate. D-Glycerate + ATP <=> 2-Phospho-D-glycerate + ADP (R08572, EC 2.7.1.165). Catalysed by glycerate 2-kinase: C4B68_06560.
  Acetate => Acetyl-CoA. ATP + Acetate + CoA <=> AMP + Diphosphate + Acetyl-CoA (R00235, EC 6.2.1.1). Catalysed by acetyl-CoA synthetase: C4B68_08345, acs (C4B68_18115).
  4-Hydroxy-2-oxoglutarate <=> Pyruvate + Glyoxylate (R00470, EC 4.1.3.42). Catalysed by 2-dehydro-3-deoxyphosphogluconate aldolase / (4S)-4-hydroxy-2-oxoglutarate aldolase: C4B68_28390, C4B68_38165.
  N-Formylderivatives => Formate. Formamide + H2O <=> Formate + Ammonia (R00524, EC 3.5.1.49). Catalysed by formamidase: C4B68_23775.
  N-Formylderivatives => Formate. 10-Formyltetrahydrofolate + H2O <=> Formate + Tetrahydrofolate (R00944, EC 3.5.1.10). Catalysed by formyltetrahydrofolate deformylase: purU (C4B68_00265), purU (C4B68_22670).

Name of this pathway: Glyoxylate and dicarboxylate metabolism - Streptomyces dengpaensis
KEGG pathway sdx00630
Class: Metabolism > Carbohydrate metabolism

Modules complete in this genome:
  Propanoyl-CoA metabolism, propanoyl-CoA => succinyl-CoA (M00741)
  Glycine cleavage system (M00621)
